Chromatin organisation > post-translational histone modification > histone lysine methylation > JmjC group histone demethylase activities > histone demethylase (KDM3)
Citrus clementina, MapMan bin assignment (PLAZA 5.0)

Identifier: 12.3.3.8.1
Parent bin: Chromatin organisation > post-translational histone modification > histone lysine methylation > JmjC group histone demethylase activities

Genes assigned to this bin (6):
- LOC18033719 (lysine-specific demethylase JMJ25)
- LOC18041288 (lysine-specific demethylase JMJ25)
- LOC18043821 (lysine-specific demethylase JMJ25)
- LOC18047576 (uncharacterized LOC18047576)
- LOC18050692 (lysine-specific demethylase JMJ25)
- LOC18052424 (lysine-specific demethylase JMJ25)
